# Biosynthesis of ansamycins - Arthrobacter gengyunqii
KEGG pathway ageg01051
Organism: Arthrobacter gengyunqii (Prokaryotes > Bacteria > Actinomycetota > Arthrobacter)
Genes are placed on KEGG's reference pathway by orthology. The organism may not use every step.
Class: Metabolism > Metabolism of terpenoids and polyketides

[Reactions]
  Aminofructose 6-phosphate => Iminoerythrose 4-phosphate. Aminofructose 6-phosphate + D-Ribose 5-phosphate <=> Iminoerythrose 4-phosphate + Sedoheptulose 7-phosphate (R06590, EC 2.2.1.1). Catalysed by transketolase: tkt (MUG94_09055).

[Other genes on the map]
  MUG94_15560: bifunctional 3-(3-hydroxy-phenyl)propionate/3-hydroxycinnamic acid hydroxylase [K16022]
